Organism: Leucothrix pacifica. Proteins placed by automatic annotation (unreviewed entries).

Member: preQ1 synthase (EC 1.7.1.13). Genes: queF (DKW60_18925, A0A317C906)
  7-aminomethyl-7-carbaguanine + 2 NADP(+) = 7-cyano-7-carbaguanine + 2 NADPH + 3 H(+) [RHEA:13409]
Member: tRNA-guanosine(34) preQ1 transglycosylase (EC 2.4.2.29). Genes: tgt (DKW60_06055, A0A317CLA4)
  7-aminomethyl-7-carbaguanine + guanosine(34) in tRNA = 7-aminomethyl-7-carbaguanosine(34) in tRNA + guanine [RHEA:24104]
Member: S-adenosylmethionine:tRNA ribosyltransferase-isomerase (EC 2.4.99.17). Genes: queA (DKW60_05465, A0A317CLX4)
  7-aminomethyl-7-carbaguanosine(34) in tRNA + S-adenosyl-L-methionine = epoxyqueuosine(34) in tRNA + adenine + L-methionine + 2 H(+) [RHEA:32155]
Member: epoxyqueuosine reductase (EC 1.17.99.6). Genes: queG (DKW60_03370, A0A317CQ23)
  epoxyqueuosine(34) in tRNA + AH2 = queuosine(34) in tRNA + A + H2O [RHEA:32159]

Pathway: tRNA-queuosine biosynthesis (trna modification) in Leucothrix pacifica.
